L-tryptophan degradation via kynurenine pathway in Paraburkholderia acidisoli

Class: Amino-acid degradation. Proteins placed by automatic annotation (unreviewed entries).

Sub-pathway: L-kynurenine from L-tryptophan
Step 1 of 2: tryptophan 2,3-dioxygenase (EC 1.13.11.11). Genes: kynA (FAZ98_02550, A0A7Z2GF98)
  L-tryptophan + O2 = N-formyl-L-kynurenine [RHEA:24536]
Step 2 of 2: arylformamidase (EC 3.5.1.9). Genes: kynB (FAZ98_02560, A0A7Z2JF25)
  N-formyl-L-kynurenine + H2O = L-kynurenine + formate + H(+) [RHEA:13009]
